RNA processing > RNA surveillance > exosome complex > associated co-factor activities > SUPERKILLER (SKI) regulation complex
Oropetium thomaeum, MapMan bin assignment (PLAZA 5.0)

Identifier: 16.4.1.2.6
Parent bin: RNA processing > RNA surveillance > exosome complex > associated co-factor activities
Child terms with annotated genes: RNA processing > RNA surveillance > exosome complex > associated co-factor activities > SUPERKILLER (SKI) regulation complex > RNA helicase component SKI2 (1); RNA processing > RNA surveillance > exosome complex > associated co-factor activities > SUPERKILLER (SKI) regulation complex > component SKI3 (1); RNA processing > RNA surveillance > exosome complex > associated co-factor activities > SUPERKILLER (SKI) regulation complex > associated EXO9 interaction GTPase (SKI7) (2)

RNA processing > RNA surveillance > exosome complex > associated co-factor activities > SUPERKILLER (SKI) regulation complex > RNA helicase component SKI2 (1):
Ot_Chr1_g14394

RNA processing > RNA surveillance > exosome complex > associated co-factor activities > SUPERKILLER (SKI) regulation complex > component SKI3 (1):
Ot_Chr1_g22044

RNA processing > RNA surveillance > exosome complex > associated co-factor activities > SUPERKILLER (SKI) regulation complex > associated EXO9 interaction GTPase (SKI7) (2):
Ot_Chr6_g01568, Ot_Chr6_g02088
